A KEGG organism pathway
Organism: Artemia franciscana (Eukaryotes > Animals > other Arthropods > Crustaceans)
The steps and any description are KEGG's general ones. This genome's genes are matched to them by orthology.
Only part of this genome's gene assignments is listed here.

[Interactions and regulation (reference wiring, genes placed by orthology)]
- Key: -> activation, -| inhibition, => induced expression, =| repressed expression, --- binding, -+- dissociation, ..> indirect effect, -/- lost interaction, ... state change.
- 136031337 [PIK3CA_B_D]/136032150 [PIK3CA_B_D]/136041104 [PIK3R1_2_3] -> Akt (indirect effect)
- Myd88 -> Fadd; the complex of 136033147 [IRAK1] + 136042540 [IRAK4]
- 136026879 [MAP3K7IP1] --- 136043855 [MAP3K7]
- 136043855 [MAP3K7] -> lic; Mkk4/136033376 [MAP2K7] (phosphorylation)
- Mkk4/136033376 [MAP2K7] phosphorylates bsk
- bsk phosphorylates Jra
- lic phosphorylates 136034591 [P38]
- 136034591 [P38] -> Jra
- Dsor1 phosphorylates rl
- rl -> Jra
- Myd88 -> 136033147 [IRAK1]
- 136042540 [IRAK4] -> 136033147 [IRAK1] (phosphorylation)

[Genes]
- 136031337: phosphatidylinositol 4,5-bisphosphate 3-kinase catalytic subunit alpha isoform-like [K00922; EC 2.7.1.153]
- 136032150: phosphatidylinositol 4,5-bisphosphate 3-kinase catalytic subunit alpha isoform-like [K00922; EC 2.7.1.153]
- 136025426: uncharacterized protein LOC136025426 [K01371; EC 3.4.22.38]
- 136026904: uncharacterized protein LOC136026904 [K01371; EC 3.4.22.38]
- Fadd (136043096): FAS-associated death domain protein [K02373]
- 136041104: phosphoinositide-3-kinase regulatory subunit alpha/beta/delta [K02649]
- Dsor1 (136034507): dual specificity mitogen-activated protein kinase kinase 1-like [K04368; EC 2.7.12.2]
- rl (136025994): mitogen-activated protein kinase 1-like [K04371; EC 2.7.11.24]
- 136026879: TAK1-binding protein 1 [K04403]
- 136043855: mitogen-activated protein kinase kinase kinase 7-like isoform X1 [K04427; EC 2.7.11.25]
- Mkk4 (136027336): dual specificity mitogen-activated protein kinase kinase 4-like [K04430; EC 2.7.12.2]
- 136033376: serine\/threonine-protein kinase dst3-like isoform X1 [K04431; EC 2.7.12.2]
- lic (136026290): dual specificity mitogen-activated protein kinase kinase 6-like isoform X1 [K04432; EC 2.7.12.2]
- bsk (136038964): stress-activated protein kinase JNK-like isoform X1 [K04440; EC 2.7.11.24]
- 136034591: mitogen-activated protein kinase 14-like isoform X1 [K04441; EC 2.7.11.24]
- Jra (136034668): transcription factor AP-1 [K04448]
- Akt (136029222): RAC serine\/threonine-protein kinase-like [K04456; EC 2.7.11.1]
- Myd88 (136027038): myeloid differentiation primary response protein MyD88 [K04729]
- 136033147: uncharacterized protein LOC136033147 [K04730; EC 2.7.11.1]
- 136042540: uncharacterized protein LOC136042540 isoform X1 [K04733; EC 2.7.11.1]
- 136038672: toll-interacting protein [K05402]
- IKKepsilon (136039555): serine\/threonine-protein kinase TBK1-like isoform X1 [K05410; EC 2.7.11.10]

Name of this pathway: Toll-like receptor signaling pathway - Artemia franciscana
KEGG pathway afra04620
Class: Organismal Systems > Immune system
